Organism: Skermanella aerolata. Proteins placed by automatic annotation (unreviewed entries).

Sub-pathway: malonyl-CoA from acetyl-CoA
Step 1 of 1: biotin carboxylase (EC 6.3.4.14). Genes: SAE02_06460 (A0A512DJ50), accC-1 (SAE02_74450, A0A512E3N2)
  N(6)-biotinyl-L-lysyl-[protein] + hydrogencarbonate + ATP = N(6)-carboxybiotinyl-L-lysyl-[protein] + ADP + phosphate + H(+) [RHEA:13501]
Step 1 of 1: acetyl-CoA carboxytransferase (EC 2.1.3.15). Genes: accD (SAE02_43970, A0A512DUV4), accA_2 (SAE02_60380, A0A512E0B2)
  N(6)-carboxybiotinyl-L-lysyl-[protein] + acetyl-CoA = N(6)-biotinyl-L-lysyl-[protein] + malonyl-CoA [RHEA:54728]

Pathway: malonyl-CoA biosynthesis (lipid metabolism) in Skermanella aerolata.
